One subsystem of Path2Models BMID000000140701, a genome-scale metabolic model of Drosophila yakuba: 35 reactions and 33 genes.
The model assigns no subsystems; reactions are grouped by the KEGG pathway of their KEGG reaction, so a group may be only a fragment of its pathway. Arrows are two-way because the pipeline did not curate directions.

1. succinyl-CoA:acetoacetate CoA-transferase, EC 2.8.3.5
   acetoacetate + succinyl-CoA(5-) <=> acetoacetyl-CoA(4-) + succinate(2-)  (intracellular)
   Genes: SCOT

2. Acetyl-CoA:acetyl-CoA C-acetyltransferase, EC 2.3.1.16, 2.3.1.9
   CoA + acetoacetyl-CoA(4-) <=> 2 acetyl-CoA(4-)  (intracellular)
   Genes: Acat1 or Acat2

3. acetyl-CoA:acetoacetyl-CoA C-acetyltransferase (thioester-hydrolysing, carboxymethyl-forming), EC 2.3.3.10, 4.1.3.5
   H(+) + CoA + (3S)-3-hydroxy-3-methylglutaryl-CoA(5-) <=> acetoacetyl-CoA(4-) + H2O + acetyl-CoA(4-)  (intracellular)
   Genes: LOC6531418

4. (S)-3-hydroxy-3-methylglutaryl-CoA acetoacetate-lyase (acetyl-CoA-forming), EC 4.1.3.4
   acetoacetate + acetyl-CoA(4-) <=> (3S)-3-hydroxy-3-methylglutaryl-CoA(5-)  (intracellular)
   Genes: LOC6527001

5. (S)-3-Hydroxy-3-methylglutaryl-CoA hydro-lyase (trans-3-methylglutaconyl-CoA-forming), EC 4.2.1.18
   H2O + 3-methylglutaconyl-CoA <=> (3S)-3-hydroxy-3-methylglutaryl-CoA(5-)  (intracellular)
   Genes: LOC6530069

6. acetyl-CoA:propanoyl-CoA 2-C-acetyltransferase, EC 2.3.1.16, 2.3.1.9
   CoA + 2-methylacetoacetyl-CoA(4-) <=> acetyl-CoA(4-) + propionyl-CoA(4-)  (intracellular)
   Genes: Mtpbeta or yip2

7. (S)-Methylmalonate semialdehyde:NAD+ oxidoreductase (CoA-propanoylating), EC 1.2.1.27
   CoA + NAD(+) + (S)-methylmalonate semialdehyde <=> NADH(2-) + CO(2) + propionyl-CoA(4-)  (intracellular)
   Genes: LOC6523805

8. R07603, EC 1.2.4.4
   2 H(+) + (S)-3-methyl-2-oxovalerate + Thiamine diphosphate <=> CO(2) + 2-Methyl-1-hydroxybutyl-TPP  (intracellular)
   Genes: LOC6540553 or BckdhA

9. R07604, EC 1.2.4.4
   H(+) + [Dihydrolipoyllysine-residue (2-methylpropanoyl)transferase] S-(2-methylbutanoyl)dihydrolipoyllysine + Thiamine diphosphate <=> 2-Methyl-1-hydroxybutyl-TPP + Enzyme N6-(lipoyl)lysine  (intracellular)
   Genes: LOC6540553 or BckdhA

10. enzyme N6-(dihydrolipoyl)lysine:NAD+ oxidoreductase, EC 1.8.1.4
   H(+) + NADH(2-) + Enzyme N6-(lipoyl)lysine <=> dihydrolipoylprotein + NAD(+)  (intracellular)
   Genes: LOC6534274 or Nc73EF or LOC6532399 or LOC6536624

11. (S)-2-methylbutanoyl-CoA:enzyme N6-(dihydrolipoyl)lysine S-(2-methylbutanoyl)transferase, EC 2.3.1.168
   dihydrolipoylprotein + 2-methylbutanoyl-CoA <=> CoA + [Dihydrolipoyllysine-residue (2-methylpropanoyl)transferase] S-(2-methylbutanoyl)dihydrolipoyllysine  (intracellular)
   Genes: Dbct

12. 2-methylpropanoyl-CoA:enzyme N6-(dihydrolipoyl)lysine S-(2-methylpropanoyl)transferase, EC 2.3.1.168
   dihydrolipoylprotein + isobutyryl-CoA <=> CoA + [Dihydrolipoyllysine-residue (2-methylpropanoyl)transferase] S-(2-methylpropanoyl)dihydrolipoyllysine  (intracellular)
   Genes: Dbct

13. R07600, EC 1.2.4.4
   H(+) + [Dihydrolipoyllysine-residue (2-methylpropanoyl)transferase] S-(2-methylpropanoyl)dihydrolipoyllysine + Thiamine diphosphate <=> 2-Methyl-1-hydroxypropyl-TPP + Enzyme N6-(lipoyl)lysine  (intracellular)
   Genes: LOC6540553 or BckdhA

14. R07599, EC 1.2.4.4
   2 H(+) + 3-methyl-2-oxobutanoate + Thiamine diphosphate <=> CO(2) + 2-Methyl-1-hydroxypropyl-TPP  (intracellular)
   Genes: LOC6540553 or BckdhA

15. R07601, EC 1.2.4.4
   2 H(+) + 4-methyl-2-oxopentanoate + Thiamine diphosphate <=> CO(2) + 3-Methyl-1-hydroxybutyl-TPP  (intracellular)
   Genes: LOC6540553 or BckdhA

16. R07602, EC 1.2.4.4
   H(+) + [Dihydrolipoyllysine-residue (2-methylpropanoyl)transferase] S-(3-methylbutanoyl)dihydrolipoyllysine + Thiamine diphosphate <=> 3-Methyl-1-hydroxybutyl-TPP + Enzyme N6-(lipoyl)lysine  (intracellular)
   Genes: LOC6540553 or BckdhA

17. 3-methylbutanoyl-CoA:enzyme N6-(dihydrolipoyl)lysine S-(3-methylbutanoyl)transferase, EC 2.3.1.168
   dihydrolipoylprotein + isovaleryl-CoA <=> CoA + [Dihydrolipoyllysine-residue (2-methylpropanoyl)transferase] S-(3-methylbutanoyl)dihydrolipoyllysine  (intracellular)
   Genes: Dbct

18. (S)-Methylmalonate semialdehyde:NAD+ oxidoreductase, EC 1.2.1.3
   H2O + NAD(+) + (S)-methylmalonate semialdehyde <=> 2 H(+) + NADH(2-) + methylmalonate(2-)  (intracellular)
   Genes: LOC6538330 or Aldh or Aldh7A1

19. (2S,3S)-3-hydroxy-2-methylbutanoyl-CoA:NAD+ oxidoreductase, EC 1.1.1.178, 1.1.1.35
   H(+) + NADH(2-) + 2-methylacetoacetyl-CoA(4-) <=> (2S,3S)-3-hydroxy-2-methylbutanoyl-CoA(4-) + NAD(+)  (intracellular)
   Genes: scu

20. (2S,3S)-3-Hydroxy-2-methylbutanoyl-CoA hydro-liase, EC 4.2.1.17
   H2O + 2-methylbut-2-enoyl-CoA <=> (2S,3S)-3-hydroxy-2-methylbutanoyl-CoA(4-)  (intracellular)
   Genes: Mtpalpha or Echs1

21. 3-Hydroxy-2-methylpropanoate:NAD+ oxidoreductase, EC 1.1.1.31, 1.1.1.35
   3-hydroxy-2-isobutyrate + NAD(+) <=> H(+) + NADH(2-) + (S)-methylmalonate semialdehyde  (intracellular)
   Genes: LOC6531026

22. L-3-amino-isobutanoate:2-oxoglutarate aminotransferase, EC 2.6.1.22
   2-oxoglutarate + (S)-3-aminoisobutyric acid zwitterion <=> L-glutamate + (S)-methylmalonate semialdehyde  (intracellular)
   Genes: Gabat

23. L-Valine:2-oxoglutarate aminotransferase, EC 2.6.1.42, 2.6.1.6
   3-methyl-2-oxobutanoate + L-glutamate <=> L-valine zwitterion + 2-oxoglutarate  (intracellular)
   Genes: Bcat

24. L-Isoleucine:2-oxoglutarate aminotransferase, EC 2.6.1.42, 2.6.1.67
   2-oxoglutarate + L-isoleucine zwitterion <=> (S)-3-methyl-2-oxovalerate + L-glutamate  (intracellular)
   Genes: Bcat

25. L-Isoleucine:oxygen oxidoreductase (deaminating), EC 1.4.3.2
   H2O + L-isoleucine zwitterion + dioxygen <=> NH4(+) + hydrogen peroxide + (S)-3-methyl-2-oxovalerate  (intracellular)
   Genes: Bcat

26. L-leucine:NAD+ oxidoreductase (deaminating), EC 1.4.1.9
   H(+) + NADH(2-) + NH4(+) + 4-methyl-2-oxopentanoate <=> L-leucine zwitterion + H2O + NAD(+)  (intracellular)
   Genes: Bcat

27. L-Leucine:2-oxoglutarate aminotransferase, EC 2.6.1.42, 2.6.1.6, 2.6.1.67
   4-methyl-2-oxopentanoate + L-glutamate <=> L-leucine zwitterion + 2-oxoglutarate  (intracellular)
   Genes: Bcat

28. L-Valine:NAD+ oxidoreductase(deaminating), EC 1.4.1.23, 1.4.1.9
   H(+) + NADH(2-) + NH4(+) + 3-methyl-2-oxobutanoate <=> L-valine zwitterion + H2O + NAD(+)  (intracellular)
   Genes: Bcat

29. 3-Methylcrotonoyl-CoA:carbon-dioxide ligase (ADP-forming), EC 6.4.1.4
   H(+) + ADP + phosphate + 3-methylglutaconyl-CoA <=> ATP + 3-methylbut-2-enoyl-CoA + bicarbonate  (intracellular)
   Genes: Mccc2 or Mccc1

30. 3-Hydroxyisopentyl-CoA hydro-lyase, EC 4.2.1.17
   H2O + 3-methylbut-2-enoyl-CoA <=> 3-hydroxyisovaleryl-CoA  (intracellular)
   Genes: Mtpalpha or Echs1

31. 3-methylbutanoyl-CoA:(acceptor) 2,3-oxidoreductase, EC 1.3.8.4, 1.3.8.7, 1.3.99.10, 1.3.99.3
   H(+) + isovaleryl-CoA + FAD <=> H(+) + FADH2 + 3-methylbut-2-enoyl-CoA  (intracellular)
   Genes: LOC6532696 or Mcad

32. 2-methylpropanoyl-CoA:(acceptor) 2,3-oxidoreductase, EC 1.3.8.1, 1.3.8.7, 1.3.99.-, 1.3.99.12
   AH2 + methacrylyl-CoA <=> isobutyryl-CoA + an oxidized electron acceptor  (intracellular)
   Genes: Dyak_GE22545 or LOC6535022 or Mcad or Arc42

33. (S)-2-methylbutanoyl-CoA:acceptor 2,3-oxidoreductase, EC 1.3.8.1, 1.3.8.7, 1.3.99.12, 1.3.99.2, 1.3.99.3
   AH2 + 2-methylbut-2-enoyl-CoA <=> 2-methylbutanoyl-CoA + an oxidized electron acceptor  (intracellular)
   Genes: Dyak_GE22545 or LOC6535022 or Mcad or Arc42

34. (S)-3-Hydroxyisobutyryl-CoA hydro-lyase, EC 4.2.1.17
   H2O + methacrylyl-CoA <=> (S)-3-hydroxyisobutyryl-CoA  (intracellular)
   Genes: Mtpalpha or Echs1

35. (S)-3-Hydroxyisobutyryl-CoA hydrolase, EC 3.1.2.4
   H2O + (S)-3-hydroxyisobutyryl-CoA <=> H(+) + CoA + 3-hydroxy-2-isobutyrate  (intracellular)
   Genes: Hibch

Genes: LOC6534274, Nc73EF, LOC6532399, LOC6536624, Acat1, Acat2, LOC6531418, LOC6527001, SCOT, LOC6540553, BckdhA, LOC6530069, Mccc2, Mccc1, Mtpalpha, Echs1, LOC6532696, Mcad, Bcat, Mtpbeta, yip2, Dyak_GE22545, LOC6535022, Arc42, Dbct, LOC6538330, Aldh, Aldh7A1, LOC6523805, Gabat, scu, LOC6531026, Hibch

Subsystem: Valine, leucine and isoleucine degradation